A KEGG organism pathway
Organism: Utexia brackfieldae (Prokaryotes > Bacteria > other Gammaproteobacteria > Utexia)
Genes are placed on KEGG's reference pathway by orthology. The organism may not use every step.
Only part of this genome's gene assignments is listed here.

Reaction sequence 1 (genes listed for only part of it):
1) Malonyl-[acyl-carrier protein] => Malonyl-[acp] methyl ester. Reaction R09543.
2) Malonyl-[acp] methyl ester => 3-Ketoglutaryl-[acp] methyl ester. Malonyl-[acp] methyl ester + Malonyl-[acyl-carrier protein] <=> 3-Ketoglutaryl-[acp] methyl ester + CO2 + Acyl-carrier protein (R10115, EC 2.3.1.41). Catalysed by 3-oxoacyl-[acyl-carrier-protein] synthase I: fabB (RHO15_04970).
3) 3-Ketoglutaryl-[acp] methyl ester => 3-Hydroxyglutaryl-[acp] methyl ester. Reaction R10116.
4) 3-Hydroxyglutaryl-[acp] methyl ester => Enoylglutaryl-[acp] methyl ester. 3-Hydroxyglutaryl-[acp] methyl ester <=> Enoylglutaryl-[acp] methyl ester + H2O (R10117, EC 4.2.1.59). Catalysed by 3-hydroxyacyl-[acyl-carrier-protein] dehydratase: fabZ (RHO15_01655).
5) Enoylglutaryl-[acp] methyl ester => Glutaryl-[acp] methyl ester. Enoylglutaryl-[acp] methyl ester + NADPH + H+ <=> Glutaryl-[acp] methyl ester + NADP+ (R10118, EC 1.3.1.10). Catalysed by enoyl-[acyl-carrier protein] reductase I: fabI (RHO15_02835).
6) Glutaryl-[acp] methyl ester => 3-Ketopimeloyl-[acp] methyl ester. Glutaryl-[acp] methyl ester + Malonyl-[acyl-carrier protein] <=> 3-Ketopimeloyl-[acp] methyl ester + CO2 + Acyl-carrier protein (R10119, EC 2.3.1.41). Catalysed by 3-oxoacyl-[acyl-carrier-protein] synthase I: fabB.
7) 3-Ketopimeloyl-[acp] methyl ester => 3-Hydroxypimeloyl-[acp] methyl ester. Reaction R10120.
8) 3-Hydroxypimeloyl-[acp] methyl ester => Enoylpimeloyl-[acp] methyl ester. 3-Hydroxypimeloyl-[acp] methyl ester <=> Enoylpimeloyl-[acp] methyl ester + H2O (R10121, EC 4.2.1.59). Catalysed by 3-hydroxyacyl-[acyl-carrier-protein] dehydratase: fabZ.
9) Enoylpimeloyl-[acp] methyl ester => Pimeloyl-[acyl-carrier protein] methyl ester. Enoylpimeloyl-[acp] methyl ester + NADPH + H+ <=> Pimeloyl-[acyl-carrier protein] methyl ester + NADP+ (R10122, EC 1.3.1.10). Catalysed by enoyl-[acyl-carrier protein] reductase I: fabI.
10) Pimeloyl-[acyl-carrier protein] methyl ester => Pimeloyl-[acyl-carrier protein]. Reaction R09725.

Further reactions:
Biotin => Biotinyl-5'-AMP. ATP + Biotin <=> Diphosphate + Biotinyl-5'-AMP (R01074, EC 6.3.4.15). Catalysed by BirA family transcriptional regulator, biotin operon repressor / biotin---[acetyl-CoA-carboxylase] ligase: birA (RHO15_04115).
Biotinyl-5'-AMP => Holo-[carboxylase]. Biotinyl-5'-AMP + Apo-[carboxylase] <=> AMP + Holo-[carboxylase] (R05145, EC 6.3.4.15). Catalysed by BirA family transcriptional regulator, biotin operon repressor / biotin---[acetyl-CoA-carboxylase] ligase: birA.

Name of this pathway: Biotin metabolism - Utexia brackfieldae
KEGG pathway ubr00780
Class: Metabolism > Metabolism of cofactors and vitamins

Biotin (vitamin H or vitamin B7) is the essential cofactor of biotin-dependent carboxylases, such as pyruvate carboxylase and acetyl-CoA carboxylase. Mammals cannot synthesize biotin, while in bacteria, fungi, and plants it is synthesized from pimelate thioester through different pathways. In E. coli and many organisms, pimelate thioester is derived from malonyl-ACP. The pathway starts with the methylation to malonyl-ACP methyl ester, followed by the fatty acid chain elongation cycle to form pimeloyl-ACP methyl ester, which is then demethylated to form pimeloyl-ACP. Pimeloyl-ACP is converted to biotin through the final four steps in the biotin bicyclic ring assembly, which are conserved among biotin-producing organisms. In B. subtilis, biotin is derived from pimeloyl-ACP formed by oxidative cleavage of long-chain acyl-ACPs. Some bacteria synthesize biotin from pimeloyl-CoA derived from pimelate. Biotin is covalently attached to biotin-dependent carboxylase by biotin protein ligase, also known as holocarboxylase synthase in mammals, to form an active holocarboxylase. After degradation of the biotinylated carboxylase into biocytin, it is further degraded by biotinidase to release free biotin, which is recycled in holocarboxylase synthesis. Biotin is catabolized by beta-oxidation of the valeric acid side chain or oxidation of sulfur in the heterocyclic ring.
